Organism: Sequoiadendron giganteum
Source: MapMan bin assignment (PLAZA 5.0)

Genes assigned to this bin (1):
- SEGI_24369

MapMan bin: Protein biosynthesis > ribosome biogenesis > large ribosomal subunit (LSU) > LSU proteome > component RPL31
Identifier: 17.1.2.1.32
Parent bin: Protein biosynthesis > ribosome biogenesis > large ribosomal subunit (LSU) > LSU proteome
